Organism: Brachypodium distachyon
Source: MapMan bin assignment (PLAZA 5.0)

Genes assigned to this bin (1):
- LOC100835016 (peptidyl serine alpha-galactosyltransferase)

MapMan bin: Cell wall organisation > cell wall proteins > hydroxyproline-rich glycoprotein activities > extensin activities > extensin glycosylation > extensin serine O-alpha-galactosyltransferase
Identifier: 21.4.1.3.3.1
Parent bin: Cell wall organisation > cell wall proteins > hydroxyproline-rich glycoprotein activities > extensin activities > extensin glycosylation
